Nucleotide Salvage Pathway in synthetic bacterium JCVI-Syn3A
Subsystem of mmsyn_V5_bmb_sw_exnh3_04 (SystemsBioinformatics/ecmtool), a genome-scale metabolic model of synthetic bacterium JCVI-Syn3A. It holds 31 reactions and 15 genes.
The model file names no subsystems; reactions are grouped by the subsystem or pathway that their identifiers have in BiGG, VMH, KEGG or MetaCyc, so a group may be only a fragment of its pathway.

1. Purine-nucleoside phosphorylase (Adenosine) (PUNP1), EC 2.4.2.1
   Adenosine + Phosphate -> Adenine + D-ribose 1-phosphate  (cytosol)
   Genes: MMSYN1_0747

2. Adenine phosphoribosyltransferase (ADPT), EC 2.4.2.7, 2.4.2.8
   Adenine + 5-Phospho-alpha-D-ribose 1-diphosphate -> AMP + Diphosphate  (cytosol)
   Genes: MMSYN1_0413

3. Purine-nucleoside phosphorylase (Deoxyadenosine) (PUNP2), EC 2.4.2.1
   Deoxyadenosine + Phosphate <-> 2-Deoxy-D-ribose 1-phosphate + Adenine  (cytosol)
   Genes: MMSYN1_0747

4. Purine-nucleoside phosphorylase (Deoxyguanosine) (PUNP4), EC 2.4.2.1, 2.4.2.4
   Deoxyguanosine + Phosphate <-> 2-Deoxy-D-ribose 1-phosphate + Guanine  (cytosol)
   Genes: MMSYN1_0747

5. Guanine phosphoribosyltransferase (GUAPRT), EC 2.4.2.22, 2.4.2.7, 2.4.2.8
   Guanine + 5-Phospho-alpha-D-ribose 1-diphosphate -> GMP + Diphosphate  (cytosol)
   Genes: MMSYN1_0216

6. Guanylate kinase (GMP:ATP) (GK1), EC 2.7.4.8
   ATP + GMP -> ADP + GDP  (cytosol)
   Genes: MMSYN1_0203

7. 5'-nucleotidase (GMP) (NTD9), EC 3.1.3.5
   GMP + H2O -> Guanosine + Phosphate  (cytosol)

8. Purine-nucleoside phosphorylase (Guanosine) (PUNP3), EC 2.4.2.1, 2.4.2.15
   Guanosine + Phosphate -> Guanine + D-ribose 1-phosphate  (cytosol)
   Genes: MMSYN1_0747

9. Adenylate kinase (ADK1), EC 2.7.4.3
   AMP + ATP -> 2 ADP  (cytosol)
   Genes: MMSYN1_0651

10. Ribonucleoside-diphosphate reductase (ADP) (RNDR1), EC 1.17.4.1
   ADP + Reduced thioredoxin -> DADP + H2O + Oxidized thioredoxin  (cytosol)
   Genes: MMSYN1_0771 and MMSYN1_0772 and MMSYN1_0773

11. Deoxyadenylate kinase (DADK), EC 2.7.4.11, 2.7.4.13, 2.7.4.3
   ATP + DAMP -> ADP + DADP  (cytosol)
   Genes: MMSYN1_0651

12. Ribonucleoside-diphosphate reductase (GDP) (RNDR2), EC 1.17.4.1
   GDP + Reduced thioredoxin -> DGDP + H2O + Oxidized thioredoxin  (cytosol)
   Genes: MMSYN1_0771 and MMSYN1_0772 and MMSYN1_0773

13. Deoxyguanylate kinase (dGMP:ATP) (DGK1), EC 2.7.4.12, 2.7.4.13, 2.7.4.8
   ATP + DGMP <-> ADP + DGDP  (cytosol)
   Genes: MMSYN1_0203

14. RE2954 (PYK6)
   DGDP + H+ + Phosphoenolpyruvate -> DGTP + Pyruvate  (cytosol)
   Genes: MMSYN1_0221

15. Pyruvate kinase(3) (PYK3), EC 2.7.1.40
   GDP + H+ + Phosphoenolpyruvate -> GTP + Pyruvate  (cytosol)
   Genes: MMSYN1_0221

16. Uracil phosphoribosyltransferase (UPPRT), EC 2.4.2.9
   5-Phospho-alpha-D-ribose 1-diphosphate + Uracil -> Diphosphate + UMP  (cytosol)
   Genes: MMSYN1_0798

17. UMP kinase (UMPK), EC 2.7.4.14, 2.7.4.22, 2.7.4.4
   ATP + UMP -> ADP + UDP  (cytosol)
   Genes: MMSYN1_0537

18. Pyruvate kinase(2) (PYK2), EC 2.7.1.40
   H+ + Phosphoenolpyruvate + UDP -> Pyruvate + UTP  (cytosol)
   Genes: MMSYN1_0221

19. Ribonucleoside-diphosphate reductase (UDP) (RNDR4), EC 1.17.4.1
   Reduced thioredoxin + UDP -> DUDP + H2O + Oxidized thioredoxin  (cytosol)
   Genes: MMSYN1_0771 and MMSYN1_0772 and MMSYN1_0773

20. Cytidylate kinase (CMP) (CYTK1), EC 2.7.4.14, 2.7.4.25
   ATP + CMP -> ADP + CDP  (cytosol)
   Genes: MMSYN1_0347

21. Pyruvate kinase(4) (PYK4), EC 2.7.1.40
   CDP + H+ + Phosphoenolpyruvate -> CTP + Pyruvate  (cytosol)
   Genes: MMSYN1_0221

22. Ribonucleoside-diphosphate reductase (CDP) (RNDR3), EC 1.17.4.1
   CDP + Reduced thioredoxin -> DCDP + H2O + Oxidized thioredoxin  (cytosol)
   Genes: MMSYN1_0771 and MMSYN1_0772 and MMSYN1_0773

23. Cytidylate kinase (dCMP) (CYTK2), EC 2.7.4.13, 2.7.4.14, 2.7.4.25
   ATP + DCMP -> ADP + DCDP  (cytosol)
   Genes: MMSYN1_0347

24. DUTP diphosphatase (DUTPDP), EC 3.6.1.-, 3.6.1.23, 3.6.1.9
   DUTP + H2O -> DUMP + H+ + Diphosphate  (cytosol)
   Genes: MMSYN1_0447

25. 5'-nucleotidase (dUMP) (NTD1), EC 3.1.3.5, 3.1.3.89
   DUMP + H2O -> Deoxyuridine + Phosphate  (cytosol)

26. Deoxyuridine kinase (ATP:Deoxyuridine) (DURIK1), EC 2.7.1.145, 2.7.1.21
   ATP + Deoxyuridine -> ADP + DUMP + H+  (cytosol)
   Genes: MMSYN1_0140

27. 5'-nucleotidase (dGMP) (NTD8), EC 3.1.3.5, 3.1.3.89
   DGMP + H2O -> Deoxyguanosine + Phosphate  (cytosol)

28. 5'-nucleotidase (dAMP) (NTD6), EC 3.1.3.5, 3.1.3.89
   DAMP + H2O -> Deoxyadenosine + Phosphate  (cytosol)

29. Nicotinate-nucleotide adenylyltransferase (NNATr), EC 2.7.7.1, 2.7.7.18
   ATP + H+ + Nicotinate D-ribonucleotide -> Deamino-NAD+ + Diphosphate  (cytosol)
   Genes: MMSYN1_0380

30. Thymidine kinase (ATP:thymidine) (TMDK1), EC 2.7.1.145, 2.7.1.21
   ATP + Thymidine -> ADP + DTMP + H+  (cytosol)
   Genes: MMSYN1_0140

31. 5'-nucleotidase (dTMP) (NTD5), EC 3.1.3.35, 3.1.3.5, 3.1.3.89
   DTMP + H2O -> Phosphate + Thymidine  (cytosol)

Genes: MMSYN1_0413, MMSYN1_0747, MMSYN1_0651, MMSYN1_0771, MMSYN1_0772, MMSYN1_0773, MMSYN1_0216, MMSYN1_0203, MMSYN1_0221, MMSYN1_0798, MMSYN1_0537, MMSYN1_0347, MMSYN1_0140, MMSYN1_0447, MMSYN1_0380